Pathway: ABC transporters - Mixta gaviniae
KEGG pathway pgz02010
Organism: Mixta gaviniae (Prokaryotes > Bacteria > Enterobacteria > Mixta)
Projected from a reference pathway through KEGG orthologs, so not all of it need apply to this organism.
Class: Environmental Information Processing > Membrane transport

The ATP-binding cassette (ABC) transporters form one of the largest known protein families, and are widespread in bacteria, archaea, and eukaryotes. They couple ATP hydrolysis to active transport of a wide variety of substrates such as ions, sugars, lipids, sterols, peptides, proteins, and drugs. The structure of a prokaryotic ABC transporter usually consists of three components; typically two integral membrane proteins each having six transmembrane segments, two peripheral proteins that bind and hydrolyze ATP, and a periplasmic (or lipoprotein) substrate-binding protein. Many of the genes for the three components form operons as in fact observed in many bacterial and archaeal genomes. On the other hand, in a typical eukaryotic ABC transporter, the membrane spanning protein and the ATP-binding protein are fused, forming a multi-domain protein with the membrane-spanning domain (MSD) and the nucleotide-binding domain (NBD).

Interactions and regulation (reference wiring, genes placed by orthology)
* Sulfate/Thiosulfate is linked to the complex of C2E15_15455 [cysA] + cysW + C2E15_15465 [cysU] + C2E15_15470 [cysP] (relation type not given).
* Orthophosphate is linked to the complex of pstB/C2E15_00090 [pstB] + pstA + pstC/C2E15_15750 [pstC] + C2E15_00075 [pstS]/C2E15_05710 [pstS] (relation type not given).
* Nitrate/Nitrite/Cyanate is linked to the complex of C2E15_09470 [nrtC] + ntrB + C2E15_09460 [nrtA] (relation type not given).
* L-Lysine/L-Arginine/L-Ornithine is linked to the complex of C2E15_10730 [argT] + C2E15_14575 [hisQ] + C2E15_14570 [hisM] + C2E15_14565 [hisP] (relation type not given).
* L-Glutamine is linked to the complex of glnQ + C2E15_07245 [glnP] + C2E15_07250 [glnH] (relation type not given).
* L-Histidine is linked to the complex of C2E15_14565 [hisP] + C2E15_14575 [hisQ] + C2E15_14570 [hisM] + C2E15_14580 [hisJ] (relation type not given).
* Taurine is linked to the complex of tauB + C2E15_01965 [tauC] + C2E15_01955 [tauA] (relation type not given).
* Alkanesulfonate is linked to the complex of C2E15_07750 [ssuC] + C2E15_07760 [ssuA] (relation type not given).
* L-Arginine is linked to the complex of C2E15_07480 [artP] + C2E15_07470 [artQ] + artM + C2E15_07475 [artI] + C2E15_07460 [artJ] (relation type not given).
* L-Glutamate/L-Aspartate is linked to the complex of artP + C2E15_06465 [gltJ] + C2E15_06460 [gltK] + C2E15_06470 [gltI] (relation type not given).
* Spermidine/Putrescine is linked to the complex of C2E15_08470 [potB] + C2E15_08465 [potC] + C2E15_08460 [potD] (relation type not given).
* Thiamine is linked to the complex of thiQ + thiP + C2E15_04225 [thiB] (relation type not given).
* Molybdate is linked to the complex of C2E15_06870 [modF] + modC + modB + C2E15_06885 [modA]/C2E15_08710 [modA] (relation type not given).
* L-Cystine is linked to the complex of C2E15_12720 [tcyC] + C2E15_12725 [tcyB] + C2E15_12730 [tcyA] (relation type not given).
* L-Amino acid is linked to the complex of C2E15_02310 [aapP] + C2E15_02315 [aapM] + C2E15_02320 [aapQ] + C2E15_02325 [aapJ] (relation type not given).
* Putrescine is linked to the complex of C2E15_07445 [potI] + C2E15_07430 [potF] + C2E15_07440 [potH] (relation type not given).
* Maltose/Maltodextrin is linked to the complex of C2E15_10920 [malK] + C2E15_19770 [malG] + C2E15_19765 [malF] + C2E15_19760 [malE] (relation type not given).
* Betaine/Choline/L-Proline is linked to the complex of C2E15_16450 [proV] + C2E15_16455 [proW] + C2E15_16460 [proX] (relation type not given).
* Betaine/Choline/L-Proline is linked to the complex of osmV/C2E15_07180 [opuA] + osmW group (osmW, C2E15_07175 [opuBD], C2E15_07185 [opuBD], C2E15_10170 [opuBD]) + C2E15_07170 [opuC]/C2E15_10165 [opuC] (relation type not given).
* Galactose oligosaccharide/Cyclomaltodextrin/Maltodextrin is linked to the complex of C2E15_10920 [malK] + C2E15_10905 [ganQ] + C2E15_10910 [ganP] + C2E15_10915 [cycB] (relation type not given).
* L-Valine/L-Leucine/L-Isoleucine is linked to the complex of C2E15_01565 [livF] + livG + livM + C2E15_01550 [livH] + C2E15_01545 [livK] (relation type not given).
* Mannitol/D-Sorbitol is linked to C2E15_10920 [malK] (relation type not given).
* D-Methionine is linked to the complex of metN/C2E15_08925 [metN] + C2E15_04880 [metI]/C2E15_08920 [metI] + metQ/C2E15_08930 [metQ] (relation type not given).
* Urea is linked to C2E15_06955 [urtE] (relation type not given).
* Oligopeptide is linked to the complex of C2E15_11410 [oppF] + oppD + C2E15_11420 [oppC] + C2E15_11425 [oppB] + C2E15_11010 [oppA]/C2E15_11430 [oppA]/C2E15_11435 [oppA] (relation type not given).
* Dipeptide/Heme/5-Aminolevulinate is linked to the complex of dppF + C2E15_00845 [dppD] + C2E15_00840 [dppC] + C2E15_00835 [dppB] + C2E15_00830 [dppA]/C2E15_10720 [dppA] (relation type not given).
* alpha,alpha-Trehalose/Maltose is linked to C2E15_10920 [malK] (relation type not given).
* Glutathione is linked to the complex of C2E15_07335 [gsiA] + C2E15_07350 [gsiD] + C2E15_07345 [gsiC] + C2E15_07340 [gsiB] (relation type not given).
* Phospholipid is linked to the complex of C2E15_02615 [mlaE] + C2E15_02625 [mlaC] + mlaD (relation type not given).
* L-Arabinose is linked to the complex of araG + araH + C2E15_10075 [araF] (relation type not given).
* Methyl beta-D-galactoside is linked to the complex of C2E15_13880 [mglA] + C2E15_13875 [mglC] + C2E15_13885 [mglB] (relation type not given).
* D-Xylose is linked to the complex of C2E15_00665 [xylG] + C2E15_00660 [xylH] + xylF (relation type not given).
* AI-2/D-Ribose/D-Xylose is linked to the complex of C2E15_21115 [rbsA] + C2E15_21110 [rbsC] + C2E15_21105 [rbsB] (relation type not given).
* D-Galactofuranose is linked to the complex of C2E15_10045 [ytfQ] + C2E15_10050 [ytfR] + C2E15_10055 [ytfT]/C2E15_10060 [ytfT] (relation type not given).
* sn-Glycerol 3-phosphate is linked to the complex of ugpC + C2E15_01580 [ugpE] + C2E15_01575 [ugpA] + C2E15_01570 [ugpB] (relation type not given).
* myo-Inositol is linked to the complex of C2E15_13245 [inositol transport system ATP-binding protein] + C2E15_13240 [inositol transport system permease protein] + C2E15_13250 [inositol transport system substrate-binding protein] (relation type not given).

Genes
* C2E15_15470: sulfate ABC transporter substrate-binding protein [K02048]
* C2E15_20690: sulfate transporter subunit [K23163]
* C2E15_15465: molybdate ABC transporter permease subunit [K02046]
* cysW (C2E15_15460): sulfate ABC transporter permease subunit CysW [K02047]
* C2E15_15455: sulfate/thiosulfate ABC transporter ATP-binding protein CysA [K02045; EC 7.3.2.3]
* C2E15_09460: nitrate/bicarbonate ABC transporter substrate-binding protein [K15576]
* ntrB (C2E15_09465): nitrate ABC transporter, permease protein [K15577]
* C2E15_09470: nitrate ABC transporter ATP-binding protein [K15578; EC 7.3.2.4]
* C2E15_01955: taurine ABC transporter substrate-binding protein [K15551]
* C2E15_01965: taurine transporter subunit [K15552]
* tauB (C2E15_01960): taurine transporter ATP-binding subunit [K10831; EC 7.6.2.7]
* C2E15_07760: aliphatic sulfonate ABC transporter substrate-binding protein [K15553]
* C2E15_07750: aliphatic sulfonate ABC transporter permease SsuC [K15554]
* C2E15_06885: molybdate ABC transporter substrate-binding protein [K02020]
* C2E15_08710: molybdenum ABC transporter substrate-binding protein [K02020]
* modB (C2E15_06890): molybdate ABC transporter permease subunit [K02018]
* modC (C2E15_06895): molybdenum ABC transporter ATP-binding protein [K02017; EC 7.3.2.5]
* C2E15_06870: molybdate ABC transporter ATP-binding protein ModF [K05776]
* C2E15_04225: thiamine ABC transporter substrate binding subunit [K02064]
* thiP (C2E15_04220): thiamine/thiamine pyrophosphate ABC transporter permease ThiP [K02063]
* thiQ (C2E15_04215): thiamine ABC transporter ATP-binding protein [K02062; EC 7.6.2.15]
* C2E15_08460: spermidine/putrescine ABC transporter substrate-binding protein PotD [K11069]
* C2E15_08465: spermidine/putrescine ABC transporter permease PotC [K11070]
* C2E15_08470: spermidine/putrescine ABC transporter permease PotB [K11071]
* C2E15_07430: spermidine/putrescine ABC transporter substrate-binding protein PotF [K11073]
* C2E15_07445: putrescine ABC transporter permease PotI [K11074]
* C2E15_07440: putrescine ABC transporter permease PotH [K11075]
* C2E15_16460: proline/glycine betaine ABC transporter substrate-binding protein ProX [K02002]
* C2E15_16455: proline/glycine betaine ABC transporter permease ProW [K02001]
* C2E15_16450: proline/glycine betaine ABC transporter ATP-binding protein ProV [K02000; EC 7.6.2.9]
* C2E15_07170: ABC transporter substrate-binding protein [K05845]
* C2E15_10165: glycine/betaine ABC transporter substrate-binding protein [K05845]
* C2E15_07175: osmoprotectant uptake system permease [K05846]
* C2E15_07185: osmoprotectant uptake system permease [K05846]
* osmW (C2E15_10160): osmoprotectant ABC transporter permease OsmW [K05846]
* C2E15_10170: glycine/betaine ABC transporter permease [K05846]
* C2E15_07180: ATP-binding protein [K05847; EC 7.6.2.9]
* osmV (C2E15_10155): osmoprotectant ABC transporter ATP-binding protein OsmV [K05847; EC 7.6.2.9]
* C2E15_19760: maltose/maltodextrin ABC transporter substrate-binding protein MalE [K10108]
* C2E15_19765: maltose ABC transporter permease MalF [K10109]
* C2E15_19770: maltose ABC transporter permease MalG [K10110]
* C2E15_10920: sugar ABC transporter ATP-binding protein [K10111; EC 7.5.2.-]
* C2E15_10915: cyclodextrin-binding protein [K15770]
* C2E15_10910: sugar ABC transporter permease [K15771]
* C2E15_10905: sugar ABC transporter permease [K15772]
* C2E15_02625: phospholipid-binding protein MlaC [K07323]
* mlaD (C2E15_02620): outer membrane lipid asymmetry maintenance protein MlaD [K02067]
* C2E15_02615: ABC transporter permease [K02066]
* C2E15_02630: anti-sigma
* C2E15_21105: ribose ABC transporter substrate-binding protein RbsB [K10439]
* C2E15_21110: ribose ABC transporter permease [K10440]
* C2E15_21115: ribose ABC transporter ATP-binding protein RbsA [K10441; EC 7.5.2.7]
* C2E15_21120: D-ribose pyranase [K06726; EC 5.4.99.62]
* C2E15_10075: sugar ABC transporter substrate-binding protein [K10537]
* araH (C2E15_10085): L-arabinose ABC transporter permease AraH [K10538]
* araG (C2E15_10080): L-arabinose ABC transporter ATP-binding protein AraG [K10539; EC 7.5.2.12]
* C2E15_10045: sugar ABC transporter substrate-binding protein [K23508]
* C2E15_10055: sugar ABC transporter permease [K23509]
* C2E15_10060: sugar ABC transporter permease YjfF [K23509]
* C2E15_10050: sugar ABC transporter ATP-binding protein [K10820; EC 7.5.2.9]
* C2E15_13885: galactose/glucose ABC transporter substrate-binding protein MglB [K10540]
* C2E15_13875: galactose/methyl galactoside ABC transporter permease MglC [K10541]
* C2E15_13880: galactose/methyl galactoside ABC transporter ATP-binding protein MglA [K10542; EC 7.5.2.11]
* xylF (C2E15_00670): D-xylose ABC transporter substrate-binding protein [K10543]
* C2E15_00660: sugar ABC transporter permease [K10544]
* C2E15_00665: D-xylose ABC transporter ATP-binding protein [K10545; EC 7.5.2.10]
* C2E15_13250: rhizopine-binding protein [K17213]
* C2E15_13240: ABC transporter [K17214]
* C2E15_13245: D-xylose ABC transporter ATP-binding protein [K17215]
* C2E15_01570: sn-glycerol-3-phosphate ABC transporter substrate-binding protein UgpB [K05813]
* C2E15_01575: sn-glycerol-3-phosphate ABC transporter permease UgpA [K05814]
* C2E15_01580: sn-glycerol-3-phosphate ABC transporter permease UgpE [K05815]
* ugpC (C2E15_01585): sn-glycerol-3-phosphate ABC transporter ATP-binding protein UgpC [K05816; EC 7.6.2.10]
* C2E15_00075: phosphate ABC transporter substrate-binding protein PstS [K02040]
* C2E15_05710: phosphate ABC transporter substrate-binding protein [K02040]
* pstC (C2E15_00080): phosphate ABC transporter permease subunit PstC [K02037]
* C2E15_15750: phosphate ABC transporter permease [K02037]
* pstA (C2E15_00085): phosphate ABC transporter, permease protein PstA [K02038]
* pstA (C2E15_15745): phosphate ABC transporter, permease protein PstA [K02038]
* C2E15_00090: phosphate ABC transporter ATP-binding protein [K02036; EC 7.3.2.1]
* pstB (C2E15_15740): phosphate ABC transporter ATP-binding protein [K02036; EC 7.3.2.1]
* C2E15_10730: ABC transporter substrate-binding protein [K10013]
* C2E15_14570: amino acid ABC transporter permease [K10015]
* C2E15_14575: amino acid ABC transporter permease [K10016]
* C2E15_14565: histidine ABC transporter ATP-binding protein HisP [K10017; EC 7.4.2.1]
* C2E15_14580: histidine ABC transporter substrate-binding protein HisJ [K10014]
* C2E15_07250: glutamine ABC transporter substrate-binding protein GlnH [K10036]
* C2E15_07245: glutamine ABC transporter permease GlnP [K10037]
* glnQ (C2E15_07240): glutamine ABC transporter ATP-binding protein [K10038; EC 7.4.2.1]
* C2E15_07460: arginine ABC transporter substrate-binding protein [K09996]
* C2E15_07475: arginine ABC transporter substrate-binding protein [K09997]
* artM (C2E15_07465): arginine transporter permease subunit ArtM [K09998]
* C2E15_07470: arginine transporter permease subunit ArtQ [K09999]
* C2E15_07480: arginine ABC transporter ATP-binding protein ArtP [K10000; EC 7.4.2.1]
* C2E15_06470: glutamate/aspartate ABC transporter substrate-binding protein [K10001]
* C2E15_06460: amino acid ABC transporter permease [K10002]
* C2E15_06465: amino acid ABC transporter permease [K10003]
* artP (C2E15_06455): arginine transporter ATP-binding subunit [K10004; EC 7.4.2.1]
* C2E15_02325: amino acid ABC transporter substrate-binding protein [K09969]
* C2E15_02320: amino acid ABC transporter permease [K09970]
* C2E15_02315: amino acid ABC transporter permease [K09971]
* C2E15_02310: ABC transporter ATP-binding protein [K09972; EC 7.4.2.1]
* C2E15_12730: cystine ABC transporter substrate-binding protein [K02424]
* C2E15_12725: amino acid ABC transporter permease [K10009]
* C2E15_12720: L-cystine ABC transporter ATP-binding protein YecC [K10010; EC 7.4.2.1]
* C2E15_01545: leucine ABC transporter subunit substrate-binding protein LivK [K01999]
* C2E15_01550: high-affinity branched-chain amino acid ABC transporter permease LivH [K01997]
* livM (C2E15_01555): high-affinity branched-chain amino acid ABC transporter permease LivM [K01998]
* livG (C2E15_01560): high-affinity branched-chain amino acid ABC transporter ATP-binding protein LivG [K01995]
* C2E15_01565: high-affinity branched-chain amino acid ABC transporter ATP-binding protein LivF [K01996]
* metQ (C2E15_04875): methionine ABC transporter substrate-binding protein MetQ [K02073]
* C2E15_08930: metal ABC transporter substrate-binding protein [K02073]
* metQ (C2E15_10260): methionine ABC transporter substrate-binding protein MetQ [K02073]
* C2E15_04880: DL-methionine transporter permease subunit [K02072]
* C2E15_08920: metal ABC transporter permease [K02072]
* metN (C2E15_04885): D-methionine ABC transporter, ATP-binding protein [K02071]
* C2E15_08925: ABC transporter [K02071]
* C2E15_06955: ABC transporter ATP-binding protein [K11963]
* C2E15_11010: oligopeptide ABC transporter substrate-binding protein OppA [K15580]
* C2E15_11430: oligopeptide ABC transporter substrate-binding protein OppA [K15580]
* C2E15_11435: oligopeptide ABC transporter substrate-binding protein OppA [K15580]
* C2E15_11425: oligopeptide ABC transporter permease OppB [K15581]
* C2E15_11420: oligopeptide ABC transporter permease OppC [K15582]
* oppD (C2E15_11415): ABC transporter ATP-binding protein [K15583]
* C2E15_11410: oligopeptide ABC transporter ATP-binding protein OppF [K10823]
* C2E15_00830: ABC transporter substrate-binding protein [K12368]
* C2E15_10720: ABC transporter substrate-binding protein [K12368]
* C2E15_00835: dipeptide ABC transporter permease DppB [K12369]
* C2E15_00840: dipeptide ABC transporter permease DppC [K12370]
* C2E15_00845: dipeptide ABC transporter ATP-binding protein [K12371]
* dppF (C2E15_00850): dipeptide ABC transporter ATP-binding protein [K12372]
* C2E15_11090: peptide ABC transporter substrate-binding protein SapA [K19226]
* C2E15_11095: peptide ABC transporter permease SapB [K19227]
* C2E15_11100: peptide ABC transporter permease SapC [K19228]
* C2E15_11105: peptide ABC transporter ATP-binding protein SapD [K19229]
* C2E15_11110: peptide ABC transporter ATP-binding protein SapF [K19230]
* C2E15_07340: glutathione ABC transporter substrate-binding protein GsiB [K13889]
* C2E15_07345: glutathione ABC transporter permease GsiC [K13890]
* C2E15_07350: glutathione ABC transporter permease GsiD [K13891]
* C2E15_07335: glutathione ABC transporter ATP-binding protein GsiA [K13892]
* C2E15_14020: ABC transporter substrate-binding protein [K13893]
